pyrimidine ribonucleosides salvage I

Organism: Eucalyptus grandis
Source: EgrandisCyc enzyme list, placed on PMN pathways by enzyme name (computationally predicted pathway/genome database)

Reactions in order:
1. H+ + H2O + cytidine => uridine + ammonium (EC 3.5.4.5; CYTIDEAM2-RXN)
   enzyme: cytidine deaminase, encoded by Eucgr.C00902
2. uridine + ATP => H+ + UMP + ADP (EC 2.7.1.48; URIDINEKIN-RXN)
   enzyme: uridine kinase, encoded by Eucgr.G02183, Eucgr.F03667, Eucgr.F02018, Eucgr.B03089, Eucgr.B00660, Eucgr.I01725, Eucgr.J02325, Eucgr.K03312
3. cytidine + ATP => CMP + ADP + H+ (EC 2.7.1.48, 2.7.1.213; CYTIKIN-RXN)
   no enzyme is linked to this step in the database

Genes (9): Eucgr.C00902, Eucgr.G02183, Eucgr.F03667, Eucgr.F02018, Eucgr.B03089, Eucgr.B00660, Eucgr.I01725, Eucgr.J02325, Eucgr.K03312

Identifier: PWY-7193
Pathway class: Pyrimidine Nucleotide Salvage
Part of: superpathway of pyrimidine ribonucleosides salvage
Linked pathways: CMP -> CMP phosphorylation; UMP -> UTP and CTP de novo biosynthesis
Evidence in the reference record: experimental

Summary (from the reference record of this pathway):
General Background The essential ribonucleoside triphosphates (UTP and CTP) can be synthesized either de novo (see superpathway of pyrimidine ribonucleotides de novo biosynthesis) or by utilizing free pyrimidine bases (uracil and cytosine) or their nucleosides (uridine and cytidine) by importing them from the environment. Both free bases and nucleosides can be imported into the cell by specialized transporters [PMID 8982282, 22616996, 22857534]. On the other hand, nucleotides (which are phosphorylated) can not be imported due to their negative charge, and thus can not be salvaged from the environment. Salvage is very important for many types of organisms and cells. Studies with the plant Arabidopsis thaliana showed that uracil salvage is necessary for early development [PMID 19563437] and that uridine salvage plays a crucial role in photoassimilate allocation and partioning [PMID 21828290]. The inability to salvage uracil caused a light-dependent dramatic pale-green to albino phenotype, dwarfism and the inability to produce viable progeny in loss-of-function mutants [PMID 19563437]. In mammals it is generally accepted that only the liver and kidney maintain de novo pyrimidine and purine synthesis, and supply other tissues and organs, including the brain, with pyrimidine nucleosides (mainly uridine) and purine nucleosides and bases for nucleotide synthesis [PMID 11782482, 15772079, 16769123]. Any of the pyrimidine bases and pyrimidine nucleosides can in theory serve as a total source of pyrimidine for ribonucleoside triphosphates biosynthesis (and subsequently for deoxyribonucleoside triphosphates synthesis). It is well documented that yeast prefer to salvage nucleobases, while animals prefer the salvage of nucleosides. About This Pathway The key enzyme in this salvage pathway is uridine-cytidine kinase (also known as uridine kinase, EC 2.7.1.48). This enzyme catalyzes the phosphorylation of the nucleosides uridine and cytidine to their monophosphate forms. The enzyme is found in archaea, bacteria, fungi, plants and animals, although some differences exists among the enzymes. For example, the enzyme from Escherichia coli prefers GTP as the phosphate donor [PMID 211379], while the mammalian enzyme prefers ATP. The enzymes from Arabidopsis thaliana are dual-domain proteins, with the second domain resembling EC 2.4.2.9, uracil phosphoribosyltransferase, although they were shown to lack such activity [PMID 19563437]. Another enzyme that participates in the salvage of nucleosides is cytidine deaminase (EC 3.5.4.5). It has been shown in Escherichia coli that exogenously supplied cytidine is not directly converted to CMP. Instead, a very active cytidine deaminase converts it rapidly to uridine, which is phosphorylated to UMP, and eventually converted to UTP and CTP. However, exogenously supplied cytidine will be phosphorylated to CMP if cytidine deaminase is blocked by mutation. This pathway was shown to be the exclusive pyrimidine ribonucleoside salvage pathway operating in potato tubers [PMID 12244448].
